CMP-3-deoxy-D-manno-octulosonate biosynthesis in Pseudoalteromonas piratica

Class: Nucleotide-sugar biosynthesis. Proteins placed by automatic annotation (unreviewed entries).

Sub-pathway: CMP-3-deoxy-D-manno-octulosonate from 3-deoxy-D-manno-octulosonate and CTP
Step 1 of 1: 3-deoxy-manno-octulosonate cytidylyltransferase (EC 2.7.7.38). Genes: kdsB (OM33_10995, A0A0A7EHV9)
  3-deoxy-alpha-D-manno-oct-2-ulosonate + CTP = CMP-3-deoxy-beta-D-manno-octulosonate + diphosphate [RHEA:23448]
